Organism: Mycolicibacterium llatzerense. Proteins placed by automatic annotation (unreviewed entries).

Sub-pathway: succinyl-CoA from 2-oxoglutarate (dehydrogenase route)
Step 1 of 1: dihydrolipoyllysine-residue succinyltransferase (EC 2.3.1.61); oxoglutarate dehydrogenase (succinyl-transferring) (EC 1.2.4.2); 2-oxoglutarate decarboxylase (EC 4.1.1.71); 2-hydroxy-3-oxoadipate synthase (EC 2.2.1.5). Genes: kgd (TL10_28655, A0A0D1JMC3)
  N(6)-[(R)-dihydrolipoyl]-L-lysyl-[protein] + succinyl-CoA = N(6)-[(R)-S(8)-succinyldihydrolipoyl]-L-lysyl-[protein] + CoA [RHEA:15213]
  N(6)-[(R)-lipoyl]-L-lysyl-[protein] + 2-oxoglutarate + H(+) = N(6)-[(R)-S(8)-succinyldihydrolipoyl]-L-lysyl-[protein] + CO2 [RHEA:12188]
  2-oxoglutarate + H(+) = succinate semialdehyde + CO2 [RHEA:10524]
  glyoxylate + 2-oxoglutarate + H(+) = 2-hydroxy-3-oxoadipate + CO2 [RHEA:14341]

Sub-pathway: succinate from succinyl-CoA (ligase route)
Step 1 of 1: succinate--CoA ligase (ADP-forming) (EC 6.2.1.5); succinate--CoA ligase (GDP-forming) (EC 6.2.1.4). Genes: sucC (TL10_00810, A0A0D1LDJ3), sucD (TL10_00815, A0A0D1LRT5)
  succinate + ATP + CoA = succinyl-CoA + ADP + phosphate [RHEA:17661]
  GTP + succinate + CoA = succinyl-CoA + GDP + phosphate [RHEA:22120]

Sub-pathway: fumarate from succinate (eukaryal route)
Step 1 of 1: succinate dehydrogenase (EC 1.3.5.1). Genes: TL10_18070 (A0A0D1J263)
  a quinone + succinate = fumarate + a quinol [RHEA:40523]

Sub-pathway: (S)-malate from fumarate
Step 1 of 1: fumarate hydratase (EC 4.2.1.2). Genes: aspA (TL10_04635, A0A0D1LHL4)
  (S)-malate = fumarate + H2O [RHEA:12460]

Sub-pathway: oxaloacetate from (S)-malate (quinone route)
Step 1 of 1: malate dehydrogenase (quinone) (EC 1.1.5.4). Genes: mqo (TL10_14845, A0A0D1J3L1)
  (S)-malate + a quinone = a quinol + oxaloacetate [RHEA:46012]

Sub-pathway: isocitrate from oxaloacetate
Step 1 of 2: citrate synthase (unknown stereospecificity) (EC 2.3.3.16); citrate (Si)-synthase (EC 2.3.3.1). Genes: TL10_28460 (A0A0D1L5S3), TL10_00120 (A0A0D1LD74)
  oxaloacetate + acetyl-CoA + H2O = citrate + CoA + H(+) [RHEA:16845]
Step 2 of 2: aconitate hydratase (EC 4.2.1.3); 2-methylisocitrate dehydratase (EC 4.2.1.99). Genes: acnA (TL10_22595, A0A0D1IZQ3)
  citrate = D-threo-isocitrate [RHEA:10336]
  (2S,3R)-3-hydroxybutane-1,2,3-tricarboxylate = 2-methyl-cis-aconitate + H2O [RHEA:17941]

Not placed at a step:
Other members. Genes: TL10_00100 (A0A0D1LJH0)

Pathway: tricarboxylic acid cycle (carbohydrate metabolism) in Mycolicibacterium llatzerense.
